One subsystem of EMBL GEMs Parapedobacter luteus DSM 22899, a genome-scale metabolic model of Parapedobacter luteus DSM 22899: 18 reactions and 12 genes.
The model file names no subsystems; reactions are grouped by the subsystem or pathway that their identifiers have in BiGG, VMH, KEGG or MetaCyc, so a group may be only a fragment of its pathway.

1. Adenosylhomocysteinase, EC 3.3.1.1
   S-Adenosyl-L-homocysteine + H2O ⇌ Adenosine + L-Homocysteine  (cytosol)
   Genes: WP_079716309.1

2. Cystathionine beta synthase, EC 4.2.1.22
   L-Homocysteine + L-Serine → L-Cystathionine + H2O  (cytosol)
   Genes: WP_079716896.1

3. Cystathionine g lyase, EC 4.4.1.1
   L-Cystathionine + H2O → 2-Oxobutanoate + L-Cysteine + Ammonium  (cytosol)
   Genes: WP_079715030.1 or WP_079716014.1

4. Metb1, EC 2.5.1.48
   L-Cysteine + O Acetyl L homoserine → Acetate + L-Cystathionine + H+  (cytosol)
   Genes: WP_079716014.1

5. O-succinylhomoserine lyase (L-cysteine), EC 2.5.1.48
   L-Cysteine + O-Succinyl-L-homoserine → L-Cystathionine + H+ + Succinate  (cytosol)
   Genes: WP_079715570.1 or WP_079716014.1 or (WP_079716014.1 and WP_079718714.1)

6. Methionine synthase, EC 2.1.1.13
   5-Methyltetrahydrofolate + L-Homocysteine → H+ + L-Methionine + 5,6,7,8-Tetrahydrofolate  (cytosol)
   Genes: WP_079717145.1

7. Methionine adenosyltransferase, EC 2.5.1.6
   ATP + H2O + L-Methionine → S-Adenosyl-L-methionine + Phosphate + Diphosphate  (cytosol)
   Genes: WP_079717962.1

8. Methionine g lyase, EC 4.4.1.11
   H2O + L-Methionine → 2-Oxobutanoate + Ammonium + Methanethiol  (cytosol)
   Genes: WP_079718714.1

9. Methionine oxidation (spontaneous)
   Hydrogen peroxide + L-Methionine → H2O + L-Methionine Sulfoxide  (cytosol)
   Genes: none (spontaneous)

10. L-methionine-S-oxide reductase, EC 1.8.4.14
   L-Methionine Sulfoxide + Reduced thioredoxin → H2O + L-Methionine + Oxidized thioredoxin  (cytosol)
   Genes: WP_079716527.1 or (WP_079716527.1 and WP_079717786.1)

11. Methionine oxidation 2 (spontaneous)
   Hydrogen peroxide + L-Methionine → H2O + L-methionine-R-sulfoxide  (cytosol)
   Genes: none (spontaneous)

12. L-methionine-R-sulfoxide reductase, EC 1.8.4.14
   L-methionine-R-sulfoxide + Reduced thioredoxin → H2O + L-Methionine + Oxidized thioredoxin  (cytosol)
   Genes: WP_079716526.1 or WP_079716527.1 or (WP_079716526.1 and WP_079717786.1)

13. METS, EC 2.1.1.13
   5-Methyltetrahydrofolate + L-Homocysteine → L-Methionine + 5,6,7,8-Tetrahydrofolate  (cytosol)
   Genes: WP_079717145.1

14. Homoserine O trans acetylase, EC 2.3.1.31
   Acetyl-CoA + L-Homoserine ⇌ CoA + O Acetyl L homoserine  (cytosol)
   Genes: WP_079715570.1 or WP_079716486.1

15. O acetylhomoserine  thiol  lyase, EC 2.5.1.49
   Hydrogen sulfide + O Acetyl L homoserine → Acetate + H+ + L-Homocysteine  (cytosol)
   Genes: WP_079715570.1 or WP_079716014.1

16. Homoserine O-succinyltransferase, EC 2.3.1.46
   L-Homoserine + Succinyl-CoA → CoA + O-Succinyl-L-homoserine  (cytosol)
   Genes: WP_079716486.1

17. O-succinylhomoserine lyase (H2S), EC 2.5.1.48
   Hydrogen sulfide + O-Succinyl-L-homoserine → H+ + L-Homocysteine + Succinate  (cytosol)
   Genes: WP_079715570.1 or WP_079716014.1

18. O succinylhomoserine lyase  elimination   reversible, EC 4.2.99.9
   H2O + O-Succinyl-L-homoserine → 2-Oxobutanoate + H+ + Ammonium + Succinate  (cytosol)
   Genes: WP_079716014.1 or (WP_079716014.1 and WP_079718714.1)

Subsystem: Methionine Metabolism